Organism: Rickettsia montanensis str. OSU 85-930. Proteins placed by automatic annotation (unreviewed entries).

Sub-pathway: L-valine from pyruvate
Step 4 of 4: branched-chain-amino-acid transaminase (EC 2.6.1.42). Genes: ilvE (MCI_00080, H8KA17)
  L-isoleucine + 2-oxoglutarate = (S)-3-methyl-2-oxopentanoate + L-glutamate [RHEA:24801]
  L-valine + 2-oxoglutarate = 3-methyl-2-oxobutanoate + L-glutamate [RHEA:24813]
  L-leucine + 2-oxoglutarate = 4-methyl-2-oxopentanoate + L-glutamate [RHEA:18321]

Pathway: L-valine biosynthesis (amino-acid biosynthesis) in Rickettsia montanensis str. OSU 85-930.
